# Acarbose and validamycin biosynthesis - Orrella dioscoreae
KEGG pathway odi00525
Organism: Orrella dioscoreae (Prokaryotes > Bacteria > Betaproteobacteria > Orrella)
The steps and any description are KEGG's general ones. This genome's genes are matched to them by orthology.
Class: Metabolism > Biosynthesis of other secondary metabolites

[Reactions]
- D-Glucose 1-phosphate => dTDP-glucose. dTTP + D-Glucose 1-phosphate <=> Diphosphate + dTDP-glucose (R02328, EC 2.7.7.24). Catalysed by glucose-1-phosphate thymidylyltransferase: ODI_R4331.
- dTDP-glucose => dTDP-4-oxo-6-deoxy-D-glucose. dTDP-glucose <=> dTDP-4-oxo-6-deoxy-D-glucose + H2O (R06513, EC 4.2.1.46). Catalysed by dTDP-glucose 4,6-dehydratase: ODI_R4339.
